Organism: Acinetobacter vivianii. Proteins placed by automatic annotation (unreviewed entries).

Sub-pathway: L-cysteine from L-serine
Step 2 of 2: cysteine synthase (EC 2.5.1.47). Genes: F892_00103 (N9Q3Z2), F892_00502 (N9QAD0)
  O-acetyl-L-serine + hydrogen sulfide = L-cysteine + acetate [RHEA:14829]

Pathway: L-cysteine biosynthesis (amino-acid biosynthesis) in Acinetobacter vivianii.
